L-proline degradation into L-glutamate in Roseovarius marisflavi

Class: Amino-acid degradation. Proteins placed by automatic annotation (unreviewed entries).

Sub-pathway: L-glutamate from L-proline
Step 2 of 2: L-glutamate gamma-semialdehyde dehydrogenase (EC 1.2.1.88); proline dehydrogenase (EC 1.5.5.2). Genes: SAMN05444414_102309 (A0A1M6WGA1)
  L-glutamate 5-semialdehyde + NAD(+) + H2O = L-glutamate + NADH + 2 H(+) [RHEA:30235]
  L-proline + a quinone = (S)-1-pyrroline-5-carboxylate + a quinol + H(+) [RHEA:23784]
